Organism: Coffea canephora

Inferred computationally, by protein orthology, from the curated rice pathway; names of forms and residue numbers follow that pathway's proteins.

Steps in order:

Step 1: ATP phosphoribosyltransferase
Inputs: PRPP + ATP
Outputs: phosphoribosyl-ATP + PPi
Compartment: plastid stroma
Catalyst: GSCOC_T00014978001, ATP phosphoribosyltransferase activity (EC 2.4.2.17)
Where:
  PRPP = 5-O-phosphono-alpha-D-ribofuranosyl diphosphate
  phosphoribosyl-ATP = 1-(5-phospho-D-ribosyl)-ATP
Leads to: step 2

Step 2: Phosphoribosyl-ATP pyrophosphatase
Inputs: phosphoribosyl-ATP + H2O
Outputs: PPi + phosphoribosyl-AMP
Compartment: plastid stroma
Catalyst: Homologues of phosphoribosyl-ATP pyrophosphohydrolase (LOC_OS01G16940.1), phosphoribosyl-ATP diphosphatase activity (EC 3.6.1.31)
Where:
  phosphoribosyl-AMP = 1-(5-phospho-beta-D-ribosyl)-5'-AMP
  Homologues of phosphoribosyl-ATP pyrophosphohydrolase (LOC_OS01G16940.1) = any of GSCOC_T00007755001, GSCOC_T00029792001
Leads to: step 3

Step 3: Phosphoribosyl-AMP cyclohydrolase
Inputs: phosphoribosyl-AMP + H2O
Outputs: phosphoribosylformiminoAICAR-phosphate
Compartment: plastid stroma
Catalyst: Homologues of phosphoribosyl-ATP pyrophosphohydrolase (LOC_OS01G16940.1), phosphoribosyl-AMP cyclohydrolase activity (EC 3.5.4.19)
Where:
  phosphoribosylformiminoAICAR-phosphate = 1-(5-phospho-beta-D-ribosyl)-5-[(5-phospho-beta-D-ribosylamino)methylideneamino]imidazole-4-carboxamide
Leads to: step 4

Step 4: N-(5'-phospho-D-ribosylformimino)-5-amino-1-(5''-phosphoribosyl)-4- imidazole carboxamide isomerase
Inputs: phosphoribosylformiminoAICAR-phosphate
Outputs: phosphoribulosylformimino-AICAR-P
Compartment: plastid stroma
Catalyst: Homologues of 1-(5-phosphoribosyl)-5-((5-phosphoribosylamino)methylideneamino)imidazole-4-carboxamide isomerase (LOC_OS05G33260.1), 1-(5-phosphoribosyl)-5-[(5-phosphoribosylamino)methylideneamino]imidazole-4-carboxamide isomerase activity (EC 5.3.1.16)
Where:
  phosphoribulosylformimino-AICAR-P = 5-[(5-phospho-1-deoxy-D-ribulos-1-ylimino)methylamino]-1-(5-phospho-beta-D-ribosyl)imidazole-4-carboxamide
  Homologues of 1-(5-phosphoribosyl)-5-((5-phosphoribosylamino)methylideneamino)imidazole-4-carboxamide isomerase (LOC_OS05G33260.1) = any of GSCOC_T00043146001, GSCOC_T00019503001
Leads to: step 5

Step 5: Imidazoleglycerol phosphate synthase
Inputs: phosphoribulosylformimino-AICAR-P + L-Gln
Outputs: D-erythro-imidazole-glycerol-phosphate + L-Glu + AICAR
Compartment: plastid stroma
Catalyst: Homologues of 1-(5-phosphoribosyl)-5-((5-phosphoribosylamino)methylideneamino)imidazole-4-carboxamide isomerase (LOC_OS05G33260.1), pentosyltransferase activity (EC 2.4.2)
Where:
  L-Gln = L-glutamine zwitterion
  D-erythro-imidazole-glycerol-phosphate = D-erythro-1-(imidazol-4-yl)glycerol 3-phosphate
  L-Glu = L-glutamate(1-)
  AICAR = 5-amino-1-(5-phospho-D-ribosyl)imidazole-4-carboxamide(2-)
Leads to: step 6

Step 6: Imidazoleglycerol-phosphate dehydratase
Inputs: D-erythro-imidazole-glycerol-phosphate
Outputs: imidazole acetol-phosphate + H2O
Compartment: plastid stroma
Catalyst: GSCOC_T00026075001, imidazoleglycerol-phosphate dehydratase activity (EC 4.2.1.19)
Where:
  imidazole acetol-phosphate = 3-(imidazol-4-yl)-2-oxopropyl dihydrogen phosphate
Leads to: step 7

Step 7: Histidinol-phosphate aminotransferase
Inputs: imidazole acetol-phosphate + L-Glu
Outputs: L-histidinol-phosphate + 2OG
Compartment: plastid stroma
Catalyst: GSCOC_T00013886001, L-histidinol-phosphate:2-oxoglutarate transaminase activity (EC 2.6.1.9)
Where:
  2OG = 2-oxoglutarate(2-)
Leads to: step 8

Step 8: Histidinol-phosphatase
Inputs: L-histidinol-phosphate + H2O
Outputs: L-histidinol + Pi
Compartment: plastid stroma
Catalyst: GSCOC_T00014232001, histidinol-phosphatase activity (EC 3.1.3.15)
Leads to: step 9

Step 9: Histidinol dehydrogenase
Inputs: L-histidinol + NAD+
Outputs: NADH + L-histidinal
Compartment: plastid stroma
Catalyst: GSCOC_T00018929001, histidinol dehydrogenase activity (EC 1.1.1.23)
Leads to: step 10

Step 10: Histidinol dehydrogenase
Inputs: NAD+ [plastid stroma] + H2O [plastid stroma] + L-histidinal [plastid stroma]
Outputs: L-His [cytosol] + NADH [plastid stroma]
Catalyst: GSCOC_T00018929001 [plastid stroma], histidinol dehydrogenase activity (EC 1.1.1.23)
Where:
  L-His = L-histidine zwitterion

Members (9): GSCOC_T00007755001, GSCOC_T00013886001, GSCOC_T00014232001, GSCOC_T00014978001, GSCOC_T00018929001, GSCOC_T00019503001, GSCOC_T00026075001, GSCOC_T00029792001, GSCOC_T00043146001

These steps make up the pathway: Histidine biosynthesis I
Plant Reactome R-CCN-1119509; GO: L-histidine biosynthetic process (GO:0000105)

Parent pathway: Amino acid biosynthesis